One subsystem of Path2Models BMID000000140835, a genome-scale metabolic model of Zea mays: 53 reactions and 47 genes.
The model assigns no subsystems; reactions are grouped by the KEGG pathway of their KEGG reaction, so a group may be only a fragment of its pathway. Arrows are two-way because the pipeline did not curate directions.

- H2O + Hexadecenoyl-[acyl-carrier protein] ⇌ holo-[acyl-carrier protein] + palmitoleate in the intracellular. R08162 (EC 3.1.2.-, 3.1.2.14), encoded by LOC100191192 or LOC100281497 or LOC100283590 or LOC100284647 or LOC100284999.
- H(+) + caprate + holo-[acyl-carrier protein] ⇌ decanoyl-[acyl-carrier protein] + H2O in the intracellular. R08158 (EC 3.1.2.-, 3.1.2.14), encoded by LOC100281497 or LOC100283590 or LOC100284647 or LOC100284999.
- CO(2) + 3-Oxododecanoyl-[acp] + holo-[acyl-carrier protein] ⇌ decanoyl-[acyl-carrier protein] + carboxyacetyl-[acyl-carrier protein] in the intracellular. Decanoyl-[acyl-carrier protein]:malonyl-[acyl-carrier-protein] C-acyltransferase (decarboxylating) (EC 2.3.1.179, 2.3.1.180, 2.3.1.41, 2.3.1.85, 2.3.1.86), encoded by LOC100193451 or LOC100274137 or LOC100279707 or LOC100279917 or LOC100383498.
- H(+) + NADH(2-) + trans-Dec-2-enoyl-[acp] ⇌ decanoyl-[acyl-carrier protein] + NAD(+) in the intracellular. Decanoyl-[acyl-carrier protein]:malonyl-CoA C-acyltransferase(decarboxylating, oxoacyl- and enoyl-reducing) (EC 1.3.1.9, 2.3.1.86), encoded by LOC100192829 or LOC100193519.
- H(+) + trans-Dec-2-enoyl-[acp] + NADPH ⇌ decanoyl-[acyl-carrier protein] + NADP(+) in the intracellular. Decanoyl-[acyl-carrier protein]:malonyl-CoA C-acyltransferase(decarboxylating, oxoacyl- and enoyl-reducing and thioester-hydrolysing) (EC 1.3.1.10, 2.3.1.85), encoded by LOC100192829 or LOC100193519.
- H(+) + 3-Oxostearoyl-[acp] + NADPH ⇌ 3-Hydroxyoctadecanoyl-[acp] + NADP(+) in the intracellular. R07763 (EC 1.1.1.100), encoded by LOC100273168 or LOC100277126 or LOC100284513 or LOC100285342 or LOC100285462 or LOC100273168 or LOC542359.
- H2O + (2E)-Octadecenoyl-[acp] ⇌ 3-Hydroxyoctadecanoyl-[acp] in the intracellular. R07764 (EC 4.2.1.134), encoded by LOC100283232 or LOC100274548 or LOC100284318 or LOC100383128.
- H(+) + 3-oxopalmitoyl-[acyl-carrier protein] + NADPH ⇌ (3R)-3-Hydroxypalmitoyl-[acyl-carrier protein] + NADP(+) in the intracellular. (3R)-3-Hydroxypalmitoyl-[acyl-carrier-protein]:NADP+ oxidoreductase (EC 1.1.1.100, 2.3.1.85, 2.3.1.86), encoded by LOC100273168 or LOC100277126 or LOC100284513 or LOC100285342 or LOC100285462 or LOC100273168.
- H2O + trans-Hexadec-2-enoyl-[acp] ⇌ (3R)-3-Hydroxypalmitoyl-[acyl-carrier protein] in the intracellular. (3R)-3-Hydroxypalmitoyl-[acyl-carrier-protein] hydro-lyase (EC 2.3.1.85, 2.3.1.86, 4.2.1.59, 4.2.1.61), encoded by LOC100283232.
- H(+) + 3-Oxotetradecanoyl-[acp] + NADPH ⇌ (3R)-3-Hydroxytetradecanoyl-[acyl-carrier protein] + NADP(+) in the intracellular. (3R)-3-Hydroxytetradecanoyl-[acyl-carrier-protein]:NADP+ oxidoreductase (EC 1.1.1.100, 2.3.1.85, 2.3.1.86), encoded by LOC100273168 or LOC100277126 or LOC100284513 or LOC100285342 or LOC100285462 or LOC100273168.
- H2O + trans-Tetradec-2-enoyl-[acp] ⇌ (3R)-3-Hydroxytetradecanoyl-[acyl-carrier protein] in the intracellular. (3R)-3-Hydroxypalmitoyl-[acyl-carrier-protein] hydro-lyase (EC 2.3.1.85, 2.3.1.86, 4.2.1.59, 4.2.1.61), encoded by LOC100283232.
- H(+) + 3-Oxododecanoyl-[acp] + NADPH ⇌ (R)-3-Hydroxydodecanoyl-[acp] + NADP(+) in the intracellular. (3R)-3-Hydroxydodecanoyl-[acyl-carrier-protein]:NADP+ oxidoreductase (EC 1.1.1.100, 2.3.1.85, 2.3.1.86), encoded by LOC100273168 or LOC100277126 or LOC100284513 or LOC100285342 or LOC100285462 or LOC100273168.
- H2O + trans-Dodec-2-enoyl-[acp] ⇌ (R)-3-Hydroxydodecanoyl-[acp] in the intracellular. (3R)-3-Hydroxybutanoyl-[acyl-carrier-protein] hydro-lyase (EC 2.3.1.85, 2.3.1.86, 4.2.1.58, 4.2.1.59, 4.2.1.60, 4.2.1.61), encoded by LOC100283232.
- H(+) + 3-Oxodecanoyl-[acp] + NADPH ⇌ (3R)-3-Hydroxydecanoyl-[acyl-carrier protein] + NADP(+) in the intracellular. (3R)-3-Hydroxydecanoyl-[acyl-carrier-protein]:NADP+ oxidoreductase (EC 1.1.1.100, 2.3.1.85, 2.3.1.86), encoded by LOC100273168 or LOC100277126 or LOC100284513 or LOC100285342 or LOC100285462 or LOC100273168.
- H2O + trans-Dec-2-enoyl-[acp] ⇌ (3R)-3-Hydroxydecanoyl-[acyl-carrier protein] in the intracellular. (3R)-3-Hydroxybutanoyl-[acyl-carrier-protein] hydro-lyase (EC 2.3.1.85, 2.3.1.86, 4.2.1.58, 4.2.1.59, 4.2.1.60, 4.2.1.61), encoded by LOC100283232.
- H(+) + 3-Oxooctanoyl-[acp] + NADPH ⇌ (3R)-3-Hydroxyoctanoyl-[acyl-carrier protein] + NADP(+) in the intracellular. (3R)-3-Hydroxyoctanoyl-[acyl-carrier-protein]:NADP+ oxidoreductase (EC 1.1.1.100, 2.3.1.85, 2.3.1.86), encoded by LOC100273168 or LOC100277126 or LOC100284513 or LOC100285342 or LOC100285462 or LOC100273168.
- H2O + trans-Oct-2-enoyl-[acp] ⇌ (3R)-3-Hydroxyoctanoyl-[acyl-carrier protein] in the intracellular. (3R)-3-Hydroxybutanoyl-[acyl-carrier-protein] hydro-lyase (EC 2.3.1.85, 2.3.1.86, 4.2.1.58, 4.2.1.59, 4.2.1.61), encoded by LOC100283232.
- H(+) + 3-Oxohexanoyl-[acp] + NADPH ⇌ (R)-3-Hydroxyhexanoyl-[acp] + NADP(+) in the intracellular. (3R)-3-Hydroxyhexanoyl-[acyl-carrier-protein]:NADP+ oxidoreductase (EC 1.1.1.100, 2.3.1.85, 2.3.1.86), encoded by LOC100273168 or LOC100277126 or LOC100284513 or LOC100285342 or LOC100285462 or LOC100273168.
- H2O + trans-Hex-2-enoyl-[acp] ⇌ (R)-3-Hydroxyhexanoyl-[acp] in the intracellular. (3R)-3-Hydroxybutanoyl-[acyl-carrier-protein] hydro-lyase (EC 2.3.1.85, 2.3.1.86, 4.2.1.58, 4.2.1.59), encoded by LOC100283232.
- H(+) + acetoacetyl-[acyl-carrier protein] + NADPH ⇌ NADP(+) + (3R)-3-Hydroxybutanoyl-[acyl-carrier protein] in the intracellular. (3R)-3-Hydroxybutanoyl-[acyl-carrier protein]:NADP+ oxidoreductase (EC 1.1.1.100, 2.3.1.85, 2.3.1.86), encoded by LOC100273168 or LOC100277126 or LOC100284513 or LOC100285342 or LOC100285462 or LOC100273168.
- H2O + But-2-enoyl-[acyl-carrier protein] ⇌ (3R)-3-Hydroxybutanoyl-[acyl-carrier protein] in the intracellular. (3R)-3-Hydroxybutanoyl-[acyl-carrier-protein] hydro-lyase (EC 4.2.1.58, 4.2.1.59), encoded by LOC100283232.
- H(+) + trans-Hexadec-2-enoyl-[acp] + NADPH ⇌ NADP(+) + palmitoyl-[acyl-carrier protein] in the intracellular. Hexadecanoyl-[acyl-carrier protein:malonyl-CoA C-acyltransferase(decarboxylating, oxoacyl- and enoyl-reducing and thioester-hydrolysing) (EC 1.3.1.10, 2.3.1.85), encoded by LOC100192829 or LOC100193519.
- CO(2) + 3-Oxostearoyl-[acp] + holo-[acyl-carrier protein] ⇌ carboxyacetyl-[acyl-carrier protein] + palmitoyl-[acyl-carrier protein] in the intracellular. R07762 (EC 2.3.1.179, 2.3.1.199, 2.3.1.41), encoded by LOC100193451 or LOC100274137 or LOC100279707 or LOC100279917 or LOC100383498.
- 2 H2O + an oxidized electron acceptor + Hexadecenoyl-[acyl-carrier protein] ⇌ AH2 + dioxygen + palmitoyl-[acyl-carrier protein] in the intracellular. R08161 (EC 1.14.19.2), encoded by LOC100191672 or LOC100192652 or LOC100194244 or LOC100272745 or LOC100273826 or LOC100283843 or LOC100284715 or LOC100284776 or LOC100284973 or LOC100382139.
- Oleoyl-[acyl-carrier protein] + 2 H2O + an oxidized electron acceptor ⇌ Octadecanoyl-[acyl-carrier protein] + AH2 + dioxygen in the intracellular. Acyl-[acyl-carrier-protein],hydrogen-donor:oxygen oxidoreductase (EC 1.14.19.2), encoded by LOC100191672 or LOC100192652 or LOC100194244 or LOC100272745 or LOC100273826 or LOC100283843 or LOC100284715 or LOC100284776 or LOC100284973 or LOC100382139 or 100382970.
- H(+) + NADH(2-) + (2E)-Octadecenoyl-[acp] ⇌ Octadecanoyl-[acyl-carrier protein] + NAD(+) in the intracellular. R07765 (EC 1.3.1.93), encoded by LOC100192829 or LOC100193519 or LOC100191179.
- stearate + holo-[acyl-carrier protein] ⇌ Octadecanoyl-[acyl-carrier protein] + H2O in the intracellular. R08163 (EC 3.1.2.14), encoded by LOC100191192 or LOC100281497 or LOC100283590 or LOC100284647 or LOC100284999.
- H(+) + NADH(2-) + trans-Hexadec-2-enoyl-[acp] ⇌ NAD(+) + palmitoyl-[acyl-carrier protein] in the intracellular. Hexadecanoyl-[acyl-carrier protein]:malonyl-CoA C-acyltransferase(decarboxylating, oxoacyl- and enoyl-reducing) (EC 1.3.1.9, 2.3.1.86), encoded by LOC100192829 or LOC100193519.
- H2O + palmitoyl-[acyl-carrier protein] ⇌ H(+) + palmitate + holo-[acyl-carrier protein] in the intracellular. Oleoyl-[acyl-carrier protein] hydrolase (EC 2.3.1.85, 3.1.2.14), encoded by LOC100281497 or LOC100283590 or LOC100284647 or LOC100284999.
- H2O + octanoyl-[acyl-carrier protein] ⇌ H(+) + octanoate + holo-[acyl-carrier protein] in the intracellular. R08157 (EC 3.1.2.-, 3.1.2.14), encoded by LOC100281497 or LOC100283590 or LOC100284647 or LOC100284999.
- oleate + holo-[acyl-carrier protein] ⇌ Oleoyl-[acyl-carrier protein] + H2O in the intracellular. Oleoyl-[acyl-carrier-protein] hydrolase (EC 3.1.2.14), encoded by LOC100191192 or LOC100281497 or LOC100283590 or LOC100284647 or LOC100284999.
- H2O + a dodecanoyl-[acp] ⇌ H(+) + laurate + holo-[acyl-carrier protein] in the intracellular. Dodecanoyl-[acyl-carrier-protein] hydrolase (EC 3.1.2.14, 3.1.2.21), encoded by LOC100281497 or LOC100283590 or LOC100284647 or LOC100284999.
- H2O + myristoyl-[acyl-carrier protein] ⇌ H(+) + myristate + holo-[acyl-carrier protein] in the intracellular. R08159 (EC 3.1.2.14), encoded by LOC100281497 or LOC100283590 or LOC100284647 or LOC100284999.
- CoA + acetyl-[acyl-carrier protein] ⇌ acetyl-CoA(4-) + holo-[acyl-carrier protein] in the intracellular. acetyl-CoA:[acyl-carrier-protein] S-acetyltransferase (EC 2.3.1.179, 2.3.1.180, 2.3.1.38, 2.3.1.41, 2.3.1.85, 2.3.1.86), encoded by LOC100280714 or LOC100280787.
- acetyl-[acyl-carrier protein] + carboxyacetyl-[acyl-carrier protein] ⇌ acetoacetyl-[acyl-carrier protein] + CO(2) + holo-[acyl-carrier protein] in the intracellular. Acyl-[acyl-carrier-protein]:malonyl-[acyl-carrier-protein] C-acyltransferase (decarboxylating) (EC 2.3.1.179, 2.3.1.180, 2.3.1.41, 2.3.1.85, 2.3.1.86), encoded by LOC100280714 or LOC100280787 or LOC100193451 or LOC100274137 or LOC100279707 or LOC100279917 or LOC100383498.
- CO(2) + 3-oxopalmitoyl-[acyl-carrier protein] + holo-[acyl-carrier protein] ⇌ carboxyacetyl-[acyl-carrier protein] + myristoyl-[acyl-carrier protein] in the intracellular. Tetradecanoyl-[acyl-carrier protein]:malonyl-[acyl-carrier-protein] C-acyltransferase (decarboxylating) (EC 2.3.1.179, 2.3.1.180, 2.3.1.41, 2.3.1.85, 2.3.1.86), encoded by LOC100193451 or LOC100274137 or LOC100279707 or LOC100279917 or LOC100383498.
- CO(2) + 3-Oxotetradecanoyl-[acp] + holo-[acyl-carrier protein] ⇌ carboxyacetyl-[acyl-carrier protein] + a dodecanoyl-[acp] in the intracellular. dodecanoyl-[acyl-carrier-protein]:malonyl-[acyl-carrier-protein] C-acyltransferase (decarboxylating) (EC 2.3.1.179, 2.3.1.180, 2.3.1.41, 2.3.1.85, 2.3.1.86), encoded by LOC100193451 or LOC100274137 or LOC100279707 or LOC100279917 or LOC100383498.
- H(+) + NADH(2-) + trans-Dodec-2-enoyl-[acp] ⇌ a dodecanoyl-[acp] + NAD(+) in the intracellular. Dodecanoyl-[acyl-carrier protein]:malonyl-CoA C-acyltransferase(decarboxylating, oxoacyl- and enoyl-reducing) (EC 1.3.1.9, 2.3.1.86), encoded by LOC100192829 or LOC100193519.
- H(+) + trans-Dodec-2-enoyl-[acp] + NADPH ⇌ NADP(+) + a dodecanoyl-[acp] in the intracellular. Dodecanoyl-[acyl-carrier protein]: malonyl-CoA C-acyltransferase(decarboxylating, oxoacyl- and enoyl-reducing and thioester-hydrolysing) (EC 1.3.1.10, 2.3.1.85), encoded by LOC100192829 or LOC100193519.
- H(+) + trans-Tetradec-2-enoyl-[acp] + NADPH ⇌ NADP(+) + myristoyl-[acyl-carrier protein] in the intracellular. Tetradecanoyl-[acyl-carrier protein]:malonyl-CoA C-acyltransferase(decarboxylating, oxoacyl- and enoyl-reducing and thioester-hydrolysing) (EC 1.3.1.10, 2.3.1.85), encoded by LOC100192829 or LOC100193519.
- H(+) + NADH(2-) + trans-Tetradec-2-enoyl-[acp] ⇌ myristoyl-[acyl-carrier protein] + NAD(+) in the intracellular. Tetradecanoyl-[acyl-carrier protein]:malonyl-CoA C-acyltransferase(decarboxylating, oxoacyl- and enoyl-reducing) (EC 1.3.1.9, 2.3.1.86), encoded by LOC100192829 or LOC100193519.
- H(+) + NADH(2-) + trans-Oct-2-enoyl-[acp] ⇌ NAD(+) + octanoyl-[acyl-carrier protein] in the intracellular. Octanoyl-[acyl-carrier protein]:malonyl-CoA C-acyltransferase(decarboxylating, oxoacyl- and enoyl-reducing) (EC 1.3.1.9, 2.3.1.86), encoded by LOC100192829 or LOC100193519.
- H(+) + NADH(2-) + trans-Hex-2-enoyl-[acp] ⇌ Hexanoyl-[acp] + NAD(+) in the intracellular. Hexanoyl-[acyl-carrier protein]:malonyl-CoA C-acyltransferase(decarboxylating, oxoacyl- and enoyl-reducing) (EC 1.3.1.9, 2.3.1.86), encoded by LOC100192829 or LOC100193519.
- CO(2) + 3-Oxooctanoyl-[acp] + holo-[acyl-carrier protein] ⇌ carboxyacetyl-[acyl-carrier protein] + Hexanoyl-[acp] in the intracellular. hexanoyl-[acyl-carrier protein]:malonyl-[acyl-carrier-protein] C-acyltransferase (decarboxylating) (EC 2.3.1.179, 2.3.1.180, 2.3.1.41, 2.3.1.85, 2.3.1.86), encoded by LOC100193451 or LOC100274137 or LOC100279707 or LOC100279917 or LOC100383498.
- H(+) + trans-Hex-2-enoyl-[acp] + NADPH ⇌ Hexanoyl-[acp] + NADP(+) in the intracellular. Hexanoyl-[acyl-carrier protein]:oxoacyl- and enoyl-reducing and thioester-hydrolysing) (EC 1.3.1.10, 2.3.1.85), encoded by LOC100192829 or LOC100193519.
- H(+) + trans-Oct-2-enoyl-[acp] + NADPH ⇌ NADP(+) + octanoyl-[acyl-carrier protein] in the intracellular. Octanoyl-[acyl-carrier protein]:malonyl-CoA C-acyltransferase(decarboxylating, oxoacyl- and enoyl-reducing and thioester-hydrolysing) (EC 1.3.1.10, 2.3.1.85), encoded by LOC100192829 or LOC100193519.
- H(+) + But-2-enoyl-[acyl-carrier protein] + NADPH ⇌ Butyryl-[acp] + NADP(+) in the intracellular. Butyryl-[acyl-carrier protein]:malonyl-CoA C-acyltransferase(decarboxylating, oxoacyl- and enoyl-reducing and thioester-hydrolysing) (EC 1.3.1.10), encoded by LOC100192829 or LOC100193519.
- CO(2) + 3-Oxohexanoyl-[acp] + holo-[acyl-carrier protein] ⇌ carboxyacetyl-[acyl-carrier protein] + Butyryl-[acp] in the intracellular. butyryl-[acyl-carrier protein]:malonyl-[acyl-carrier-protein] C-acyltransferase (decarboxylating) (EC 2.3.1.179, 2.3.1.180, 2.3.1.41, 2.3.1.85, 2.3.1.86), encoded by LOC100193451 or LOC100274137 or LOC100279707 or LOC100279917 or LOC100383498.
- H(+) + NADH(2-) + But-2-enoyl-[acyl-carrier protein] ⇌ Butyryl-[acp] + NAD(+) in the intracellular. Butyryl-[acyl-carrier protein]:malonyl-CoA C-acyltransferase(decarboxylating, oxoacyl- and enoyl-reducing) (EC 1.3.1.9, 2.3.1.86), encoded by LOC100192829 or LOC100193519.
- CO(2) + 3-Oxodecanoyl-[acp] + holo-[acyl-carrier protein] ⇌ carboxyacetyl-[acyl-carrier protein] + octanoyl-[acyl-carrier protein] in the intracellular. Octanoyl-[acyl-carrier protein]:malonyl-[acyl-carrier-protein] C-acyltransferase (decarboxylating) (EC 2.3.1.179, 2.3.1.180, 2.3.1.41, 2.3.1.85, 2.3.1.86), encoded by LOC100193451 or LOC100274137 or LOC100279707 or LOC100279917 or LOC100383498.
- CoA + carboxyacetyl-[acyl-carrier protein] ⇌ malonyl-CoA(5-) + holo-[acyl-carrier protein] in the intracellular. Malonyl-CoA:[acyl-carrier-protein] S-malonyltransferase (EC 2.3.1.0, 2.3.1.39, 2.3.1.85, 2.3.1.86), encoded by LOC100283964.
- H(+) + malonyl-CoA(5-) + ADP + phosphate ⇌ acetyl-CoA(4-) + ATP + bicarbonate in the intracellular. Acetyl-CoA:carbon-dioxide ligase (ADP-forming) (EC 6.4.1.2), encoded by LOC542319.
- diphosphate(3-) + AMP + palmitoyl-CoA ⇌ palmitate + CoA + ATP in the intracellular. Palmitate:CoA ligase (AMP-forming) (EC 6.2.1.12, 6.2.1.3), encoded by LOC100279270 or LOC100281457 or LOC100281538 or LOC100281546 or LOC100281785 or LOC100285568 or LOC100383523 or LOC100216902 or LOC100193420.

Genes: LOC100191192, LOC100281497, LOC100283590, LOC100284647, LOC100284999, LOC100191672, LOC100192652, LOC100194244, LOC100272745, LOC100273826, LOC100283843, LOC100284715, LOC100284776, LOC100284973, LOC100382139, 100382970, LOC100192829, LOC100193519, LOC100191179, LOC100283232, LOC100274548, LOC100284318, LOC100383128, LOC100193451, LOC100274137, LOC100279707, LOC100279917, LOC100383498, LOC100273168, LOC100277126, LOC100284513, LOC100285342, LOC100285462, LOC542359, LOC100280714, LOC100280787, LOC100283964, LOC100279270, LOC100281457, LOC100281538, LOC100281546, LOC100281785, LOC100285568, LOC100383523, LOC100216902, LOC100193420, LOC542319

Subsystem: Fatty acid biosynthesis